Organism: Acer truncatum
Source: MapMan bin assignment (PLAZA 5.0)

Genes assigned to this bin (1):
- Atru.chr1.1485

MapMan bin: RNA processing > organelle machinery > RNA modification > C-to-U RNA editing > PPR-type RNA editing factor activities > RNA editing factor (COD1)
Identifier: 16.11.3.3.4.63
Parent bin: RNA processing > organelle machinery > RNA modification > C-to-U RNA editing > PPR-type RNA editing factor activities
